EMBL GEMs Bacillus litoralis C44: Valine, leucine and isoleucine degradation
Organism: Bacillus litoralis C44
7 reactions and 9 genes.
The model file names no subsystems; reactions are grouped by the subsystem or pathway that their identifiers have in BiGG, VMH, KEGG or MetaCyc, so a group may be only a fragment of its pathway.

1. 3-hydroxyacyl-CoA dehydratase (3-hydroxyisobutyryl-CoA) (mitochondria), EC 4.2.1.17
   H2O + 2-Methylprop-2-enoyl-CoA → (S)-3-Hydroxyisobutyryl-CoA  (cytosol)

2. 2 Methylprop 2 enoyl CoA  2 Methylbut 2 enoyl CoA, EC 4.2.1.17
   H2O + Trans-2-Methylbut-2-enoyl-CoA ⇌ (S)-3-Hydroxy-2-methylbutyryl-CoA  (cytosol)
   Genes: WP_066334150.1 or WP_066339563.1

3. 3 hydroxyacyl CoA dehydrogenase  2 Methylacetoacetyl CoA, EC 1.1.1.35
   NAD+ + (S)-3-Hydroxy-2-methylbutyryl-CoA ⇌ H+ + NADH + 2-Methyl-3-acetoacetyl-CoA  (cytosol)
   Genes: WP_066329900.1

4. 2-Methylacetyl-CoA thiolase, EC 2.3.1.9
   CoA + 2-Methyl-3-acetoacetyl-CoA → Acetyl-CoA + Propanoyl-CoA  (cytosol)
   Genes: WP_066329902.1 or WP_066336544.1

5. 2-oxoisovalerate dehydrogenase (acylating; 4-methyl-2-oxopentaoate), EC 1.2.1.25
   4-Methyl-2-oxopentanoate + CoA + NAD+ → CO2 + NADH + Isovaleryl-CoA  (cytosol)
   Genes: WP_066330237.1 and WP_066330238.1 and WP_066330239.1 and WP_066330240.1

6. 2-oxoisovalerate dehydrogenase (acylating; 3-methyl-2-oxobutanoate), EC 1.2.1.25
   3-Methyl-2-oxobutanoate + CoA + NAD+ → CO2 + NADH + Isobutyryl-CoA  (cytosol)
   Genes: WP_066330237.1 and WP_066330238.1 and WP_066330239.1 and WP_066330240.1

7. 2-oxoisovalerate dehydrogenase (acylating; 3-methyl-2-oxopentanoate), EC 1.2.1.25
   (S)-3-Methyl-2-oxopentanoate + CoA + NAD+ → CO2 + NADH + 2-Methylbutanoyl-CoA  (cytosol)
   Genes: WP_066330237.1 and WP_066330238.1 and WP_066330239.1 and WP_066330240.1